One subsystem of AGORA2 Anaerostipes caccae ERR1203925, a genome-scale metabolic model of Anaerostipes caccae ERR1203925, version 2.01: 3 reactions and 2 genes.

1. Guanine Phosphoribosyltransferase, EC 2.4.2.22, 2.4.2.7, 2.4.2.8
   Guanine + 5-Phospho-alpha-D-ribose 1-diphosphate => GMP + Diphosphate  (cytosol)
   Genes: ERR1203925.contigs.RAST.CDS.1148

2. Hypoxanthine Phosphoribosyltransferase (Hypoxanthine), EC 2.4.2.8
   Hypoxanthine + 5-Phospho-alpha-D-ribose 1-diphosphate => IMP + Diphosphate  (cytosol)
   Genes: ERR1203925.contigs.RAST.CDS.1148

3. uracil phosphoribosyltransferase, EC 2.4.2.9
   5-Phospho-alpha-D-ribose 1-diphosphate + uracil => Diphosphate + UMP  (cytosol)
   Genes: unknown gene and ERR1203925.contigs.RAST.CDS.352

Genes: ERR1203925.contigs.RAST.CDS.1148, ERR1203925.contigs.RAST.CDS.352

Subsystem: Nucleotide salvage pathway